One subsystem of Path2Models BMID000000140618, a genome-scale metabolic model of Drosophila ananassae: 9 reactions and 10 genes.
The model assigns no subsystems; reactions are grouped by the KEGG pathway of their KEGG reaction, so a group may be only a fragment of its pathway. Arrows are two-way because the pipeline did not curate directions.

1. CMP-N-acetylneuraminate:beta-D-galactosyl-(1->4)-N-acetyl-D-glucosaminyl-glycoprotein alpha-(2->3)-N-acetylneuraminyltransferase, EC 2.4.99.6
   CMP-N-acetyl-beta-neuraminate + MNXM7897 <=> MNXM13321 + CMP  (intracellular)
   Genes: SiaT [Dana_GF11909]

2. CMP-N-acetylneuraminate:beta-D-galactosyl-(1->4)-N-acetyl-beta-D-glucosamine alpha-(2->6)-N-acetylneuraminyltransferase, EC 2.4.99.1
   CMP-N-acetyl-beta-neuraminate + MNXM7897 <=> MNXM13330 + CMP  (intracellular)
   Genes: SiaT [Dana_GF11909]

3. UDP-D-GlcNAc:O-L-fucosylpeptide 3-beta-N-acetyl-D-glucosaminyltransferase, EC 2.4.1.222
   UDP + MNXM9275 <=> UDP-N-acetyl-alpha-D-glucosamine(2-) + MNXM7901  (intracellular)
   Genes: LOC6493073 [Dana_GF10199]

4. MNXR61099_i, EC 2.4.1.-
   UDP-D-glucose(2-) + MNXM7901 <=> MNXM13367 + UDP  (intracellular)
   Genes: LOC6497112 [Dana_GF14284]

5. GDP-beta-L-fucose:polypeptide O-alpha-L-fucosyltransferase, EC 2.4.1.221
   GDP-beta-L-fucose(2-) + Protein serine <=> GDP(2-) + MNXM7901  (intracellular)
   Genes: LOC6494886 [Dana_GF12028] or LOC6503960 [Dana_GF21276]

6. MNXR61094_i, EC 2.4.1.-
   UDP-N-acetyl-alpha-D-glucosamine(2-) + Protein serine <=> MNXM13377 + UDP  (intracellular)
   Genes: Dana_GF13981

7. MNXR61098_i, EC 2.4.1.-
   UDP + MNXM9307 <=> UDP-D-glucose(2-) + Protein serine  (intracellular)
   Genes: rumi [Dana_GF18286]

8. MNXR48822_i, EC 2.4.1.109
   Dolichyl phosphate D-mannose + Protein serine <=> MNXM7893 + Dolichyl phosphate  (intracellular)
   Genes: twisted [Dana_GF21197] or rt [Dana_GF24536]

9. MNXR61084_i, EC 2.4.2.-
   UDP-alpha-D-xylose + MNXM9307 <=> MNXM13349 + UDP  (intracellular)
   Genes: shams [Dana_GF17104]

Genes: LOC6497112, SiaT, LOC6493073, LOC6494886, LOC6503960, rumi, shams, Dana_GF13981, twisted, rt

Subsystem: Other types of O-glycan biosynthesis